A KEGG organism pathway
Organism: Vibrio anguillarum NB10 (Prokaryotes > Bacteria > other Gammaproteobacteria > Vibrio)
Derived from the reference map by orthology, which does not show that the pathway is active here.

Genes
- mfd (VANGNB10_cI1711): Transcription-repair coupling factor [K03723; EC 5.6.2.4]
- VANGNB10_cII0618c: ABC transporter related protein, containing two (P-loop containing) nucleotide triphosphate hydrolase domains. [K03701]
- uvrA (VANGNB10_cI0272c): UvrABC system protein A [K03701]
- uvrB (VANGNB10_cI0899): UvrABS system protein B [K03702]
- uvrC (VANGNB10_cI1554c): Excinuclease ABC subunit C [K03703]
- uvrD (VANGNB10_cI2601c): DNA helicase II UvrD [K03657; EC 5.6.2.4]
- polA (VANGNB10_cI2650c): DNA polymerase I [K02335; EC 2.7.7.7]
- ligA (VANGNB10_cI0845): DNA ligase [K01972; EC 6.5.1.2]

Name of this pathway: Nucleotide excision repair - Vibrio anguillarum NB10
KEGG pathway vau03420
Class: Genetic Information Processing > Replication and repair
